D-gluconate degradation in Epicoccum nigrum

Class: Carbohydrate acid metabolism. Proteins placed by automatic annotation (unreviewed entries).

Member: gluconokinase (EC 2.7.1.12). Genes: B5807_09614 (A0A1Y2LP43)
  D-gluconate + ATP = 6-phospho-D-gluconate + ADP + H(+) [RHEA:19433]
